CDP-diacylglycerol biosynthesis in Paeniglutamicibacter cryotolerans

Class: Phospholipid metabolism. Proteins placed by automatic annotation (unreviewed entries).

Sub-pathway: CDP-diacylglycerol from sn-glycerol 3-phosphate
Step 3 of 3: phosphatidate cytidylyltransferase (EC 2.7.7.41). Genes: E9229_002312 (A0A839QVT5)
  a 1,2-diacyl-sn-glycero-3-phosphate + CTP + H(+) = a CDP-1,2-diacyl-sn-glycerol + diphosphate [RHEA:16229]
